One subsystem of AGORA2 Lachnospiraceae nov ERR2230050, a genome-scale metabolic model of Lachnospiraceae nov ERR2230050, version 2.01: 11 reactions and 9 genes.
Reactions are grouped by the subsystem they have in other AGORA2 strains.

- D-Erythrose 4-phosphate + H2O + NAD+ <-> 4-Phospho-D-erythronate + 2 H+ + NADH in the cytoplasm. Erythrose 4-phosphate dehydrogenase (EC 1.2.1.72), encoded by ERR2230050.contigs.RAST.CDS.4733.
- Glyceraldehyde 3-phosphate + L-glutamine + D-ribulose 5-phosphate(2-) -> L-glutamate + 3 H2O + H+ + phosphate + Pyridoxal 5-phosphate in the cytoplasm. Pyridoxine biosynthesis glutamine amidotransferase (EC 2.4.2.-), no gene assigned.
- L-glutamate + 2-Oxo-3-hydroxy-4-phosphobutanoate <-> 2-Oxoglutarate + O-Phospho-4-hydroxy-L-threonine in the cytoplasm. O-Phospho-4-hydroxy-L-threonine:2-oxoglutarate aminotransferase (EC 2.6.1.52), encoded by ERR2230050.contigs.RAST.CDS.3458.
- H2O + O-Phospho-4-hydroxy-L-threonine -> 4-Hydroxy-L-threonine + phosphate in the cytoplasm. 4-Hydroxy-L-threonine synthase (EC 4.2.3.1), encoded by ERR2230050.contigs.RAST.CDS.1379.
- NAD+ + O-Phospho-4-hydroxy-L-threonine <-> 2-Amino-3-oxo-4-phosphonooxybutyrate + H+ + NADH in the cytoplasm. NAD-dependent threonine 4-phosphate dehydrogenase (EC 1.1.1.262), encoded by ERR2230050.contigs.RAST.CDS.5078 or ERR2230050.contigs.RAST.CDS.2326 or ERR2230050.contigs.RAST.CDS.2361 or ERR2230050.contigs.RAST.CDS.586.
- ATP + Pyridoxamine -> ADP + H+ + Pyridoxamine 5-phosphate in the cytoplasm. Pyridoxamine Kinase (EC 2.7.1.35), encoded by ERR2230050.contigs.RAST.CDS.4764.
- H2O + O2 + Pyridoxamine 5-phosphate -> Hydrogen peroxide + Ammonium + Pyridoxal 5-phosphate in the cytoplasm. Pyridoxamine 5-Phosphate Oxidase (EC 1.4.3.5), encoded by ERR2230050.contigs.RAST.CDS.4938.
- ATP + Pyridoxal -> ADP + H+ + Pyridoxal 5-phosphate in the cytoplasm. Pyridoxal Kinase (EC 2.7.1.35), encoded by ERR2230050.contigs.RAST.CDS.4764.
- ATP + Pyridoxine -> ADP + H+ + Pyridoxine 5-phosphate in the cytoplasm. Pyridoxine Kinase (EC 2.7.1.35), encoded by ERR2230050.contigs.RAST.CDS.4764.
- O2 + Pyridoxine 5-phosphate -> Hydrogen peroxide + Pyridoxal 5-phosphate in the cytoplasm. Pyridoxine 5-Phosphate Oxidase (EC 1.4.3.5), encoded by ERR2230050.contigs.RAST.CDS.4938.
- NAD+ + Pyridoxine 5-phosphate -> H+ + NADH + Pyridoxal 5-phosphate in the cytoplasm. pyridoxine 5-phosphate oxidase (anaerboic (EC 1.4.3.5), no gene assigned.

Genes: ERR2230050.contigs.RAST.CDS.1379, ERR2230050.contigs.RAST.CDS.4733, ERR2230050.contigs.RAST.CDS.3458, ERR2230050.contigs.RAST.CDS.4938, ERR2230050.contigs.RAST.CDS.5078, ERR2230050.contigs.RAST.CDS.2326, ERR2230050.contigs.RAST.CDS.2361, ERR2230050.contigs.RAST.CDS.586, ERR2230050.contigs.RAST.CDS.4764

Subsystem: Vitamin B6 metabolism